Vesicle trafficking > endocytic trafficking > ubiquitylated cargo adaptation > cargo deubiquitination > deubiquitinase recruiting protein (BRO1)
Lolium perenne, MapMan bin assignment (PLAZA 5.0)

Identifier: 22.4.3.2.2
Parent bin: Vesicle trafficking > endocytic trafficking > ubiquitylated cargo adaptation > cargo deubiquitination

Genes assigned to this bin (1):
- V3.Lp_chr1_0G9166
